Methylamine degradation in Pontiella sulfatireligans

Class: One-carbon metabolism. Proteins placed by automatic annotation (unreviewed entries).

Other members. Genes: SCARR_03482 (A0A6C2UN03)
